MapMan bin: Protein modification > lipidation > Cys-linked prenylation > type-I protein prenyltransferase heterodimer > subunit alpha
Species: Lolium perenne
Database: MapMan bin assignment (PLAZA 5.0)
Identifier: 18.3.2.1.1
Parent bin: Protein modification > lipidation > Cys-linked prenylation > type-I protein prenyltransferase heterodimer

Genes assigned to this bin (1):
- V3.Lp_chr5_0G16474
